EMBL GEMs Borrelia afzelii HLJ01: Cell Envelope Biosynthesis
Organism: Borrelia afzelii HLJ01
29 reactions and 12 genes.
The model file names no subsystems; reactions are grouped by the subsystem or pathway that their identifiers have in BiGG, VMH, KEGG or MetaCyc, so a group may be only a fragment of its pathway.

- 2 D-Alanine + ATP <-> ADP + D-Alanyl-D-alanine + H+ + Phosphate in the cytosol. D-alanine-D-alanine ligase (reversible) (EC 6.3.2.4), no gene assigned.
- D-Alanyl-D-alanine + ATP + UDP-N-acetylmuramoyl-L-alanyl-D-gamma-glutamyl-meso-2,6-diaminopimelate -> ADP + H+ + Phosphate + UDP-N-acetylmuramoyl-L-alanyl-D-glutamyl-meso-2,6-diaminopimeloyl-D-alanyl-D-alanine in the cytosol. UDP-N-acetylmuramoyl-L-alanyl-D-glutamyl-meso-2,6-diaminopimeloyl-D-alanyl-D-alanine synthetase (EC 6.3.2.10), encoded by WP_004790125.1.
- Undecaprenyl phosphate + UDP-N-acetylmuramoyl-L-alanyl-D-glutamyl-meso-2,6-diaminopimeloyl-D-alanyl-D-alanine -> Undecaprenyl-diphospho-N-acetylmuramoyl-L-alanyl-D-glutamyl-meso-2,6-diaminopimeloyl-D-alanyl-D-alanine + UMP in the cytosol. Phospho-N-acetylmuramoyl-pentapeptide-transferase (meso-2,6-diaminopimelate) (EC 2.7.8.13), encoded by mraY.
- UDP-N-acetyl-D-glucosamine + Undecaprenyl-diphospho-N-acetylmuramoyl-L-alanyl-D-glutamyl-meso-2,6-diaminopimeloyl-D-alanyl-D-alanine -> H+ + Undecaprenyl-diphospho-N-acetylmuramoyl-(N-acetylglucosamine)-L-ala-D-glu-meso-2,6-diaminopimeloyl-D-ala-D-ala + UDP in the cytosol. UDP-N-acetylglucosamine-N-acetylmuramyl-(pentapeptide)pyrophosphoryl-undecaprenol N-acetylglucosamine transferase (EC 2.4.1.227), no gene assigned.
- Undecaprenyl-diphospho-N-acetylmuramoyl-(N-acetylglucosamine)-L-ala-D-glu-meso-2,6-diaminopimeloyl-D-ala-D-ala [cytosol] <-> Undecaprenyl-diphospho-N-acetylmuramoyl-(N-acetylglucosamine)-L-ala-D-glu-meso-2,6-diaminopimeloyl-D-ala-D-ala [extracellular space]. PBP substrate translocator, no gene assigned.
- H2O + Tetradecenoyl-CoA (n-C14:1CoA) -> Coenzyme A + H+ + Tetradecenoate (n-C14:1) in the cytosol. Fatty-acid-CoA thioesterase (tetradecenoate), no gene assigned.
- Acyl carrier protein + ATP + Tetradecenoate (n-C14:1) -> AMP + Diphosphate + Cis-tetradec-7-enoyl-[acyl-carrier protein] (n-C14:1) in the cytosol. Acyl-[acyl-carrier-protein] synthetase  (n-C14:1) (EC 6.2.1.20), no gene assigned.
- H+ + Malonyl-[acyl-carrier protein] + Cis-tetradec-7-enoyl-[acyl-carrier protein] (n-C14:1) -> 3-oxo-cis-palm-9-eoyl-[acyl-carrier protein] + Acyl carrier protein + CO2 in the cytosol. 3-oxoacyl-[acyl-carrier-protein] synthase (n-C16:1) (EC 2.3.1.41), no gene assigned.
- 3-oxo-cis-palm-9-eoyl-[acyl-carrier protein] + H+ + Nicotinamide adenine dinucleotide phosphate - reduced -> (R)-3-hydroxy-cis-palm-9-eoyl-[acyl-carrier protein] + Nicotinamide adenine dinucleotide phosphate in the cytosol. 3-oxoacyl-[acyl-carrier-protein] reductase (n-C16:1) (EC 1.1.1.100), no gene assigned.
- (R)-3-hydroxy-cis-palm-9-eoyl-[acyl-carrier protein] -> H2O + Trans-3-cis-9-palmitoleoyl-[acyl-carrier protein] in the cytosol. 3-hydroxyacyl-[acyl-carrier-protein] dehydratase (n-C16:1) (EC 4.2.1.61), no gene assigned.
- H+ + Nicotinamide adenine dinucleotide - reduced + Trans-3-cis-9-palmitoleoyl-[acyl-carrier protein] -> Cis-hexadec-9-enoyl-[acyl-carrier protein] (n-C16:1) + Nicotinamide adenine dinucleotide in the cytosol. Enoyl-[acyl-carrier-protein] reductase (NADH) (n-C16:1) (EC 1.3.1.9), no gene assigned.
- H2O + Cis-hexadec-9-enoyl-[acyl-carrier protein] (n-C16:1) -> Acyl carrier protein + H+ + Hexadecenoate (n-C16:1) in the cytosol. Fatty-acyl-ACP hydrolase (EC 3.1.2.14), no gene assigned.
- H2O + Palmitoyl-CoA (n-C16:0CoA) -> Coenzyme A + H+ + Hexadecanoate (n-C16:0) in the cytosol. Fatty-acid-CoA thioesterase (hexadecanoate) (EC 3.1.2.22), no gene assigned.
- H2O + Octadecenoyl-CoA (n-C18:1CoA) -> Coenzyme A + H+ + Octadecenoate (n-C18:1) in the cytosol. Fatty-acid-CoA thioesterase (octadecenoate), no gene assigned.
- ATP [cytosol] + Coenzyme A [cytosol] + Dodecanoate (n-C12:0) [periplasm] + H+ [periplasm] -> AMP [cytosol] + Dodecanoyl-CoA (n-C12:0CoA) [cytosol] + H+ [cytosol] + Diphosphate [cytosol]. Fatty-acid-CoA ligase (dodecanoate transport via vectoral Co-A coupling), no gene assigned.
- ATP [cytosol] + Coenzyme A [cytosol] + H+ [periplasm] + Hexadecenoate (n-C16:1) [periplasm] -> AMP [cytosol] + H+ [cytosol] + Hexadecenoyl-CoA (n-C16:1CoA) [cytosol] + Diphosphate [cytosol]. Fatty-acid-CoA ligase (hexadecenoate transport via vectoral Co-A coupling), no gene assigned.
- H2O + Hexadecenoyl-CoA (n-C16:1CoA) -> Coenzyme A + H+ + Hexadecenoate (n-C16:1) in the cytosol. Fatty-acid-CoA thioesterase (hexadecenoate), no gene assigned.
- ATP [cytosol] + Coenzyme A [cytosol] + H+ [periplasm] + Hexanoate (n-C6:0) [periplasm] -> AMP [cytosol] + H+ [cytosol] + Hexanoyl-CoA (n-C6:0CoA) [cytosol] + Diphosphate [cytosol]. Fatty-acid-CoA ligase (hexanoate transport via vectoral Co-A coupling), no gene assigned.
- D-Glucose 1-phosphate + H+ + UTP -> Diphosphate + UDPglucose in the cytosol. UTP-glucose-1-phosphate uridylyltransferase (irreversible) (EC 2.7.7.9), encoded by WP_015055233.1 or WP_015055391.1.
- D-Glutamate <-> L-Glutamate in the cytosol. Glutamate racemase (EC 5.1.1.3), encoded by murI.
- H2O + 1D-myo-Inositol 1-phosphate -> Myo-Inositol + Phosphate in the cytosol. Myo-inositol 1-phosphatase (EC 3.1.3.25), encoded by WP_015055611.1.
- N-Acetyl-D-glucosamine 1-phosphate + H+ + UTP -> Diphosphate + UDP-N-acetyl-D-glucosamine in the cytosol. UDP-N-acetylglucosamine diphosphorylase (EC 2.7.7.23), no gene assigned.
- Phosphoenolpyruvate + UDP-N-acetyl-D-glucosamine -> Phosphate + UDP-N-acetyl-3-O-(1-carboxyvinyl)-D-glucosamine in the cytosol. UDP-N-acetylglucosamine 1-carboxyvinyltransferase (EC 2.5.1.7), encoded by WP_015055591.1.
- H+ + Nicotinamide adenine dinucleotide phosphate - reduced + UDP-N-acetyl-3-O-(1-carboxyvinyl)-D-glucosamine -> Nicotinamide adenine dinucleotide phosphate + UDP-N-acetylmuramate in the cytosol. UDP-N-acetylenolpyruvoylglucosamine reductase (EC 1.3.1.98), encoded by WP_044051992.1.
- L-Alanine + ATP + UDP-N-acetylmuramate -> ADP + H+ + Phosphate + UDP-N-acetylmuramoyl-L-alanine in the cytosol. UDP-N-acetylmuramoyl-L-alanine synthetase (EC 6.3.2.8), encoded by murC.
- ATP + D-Glutamate + UDP-N-acetylmuramoyl-L-alanine -> ADP + H+ + Phosphate + UDP-N-acetylmuramoyl-L-alanyl-D-glutamate in the cytosol. UDP-N-acetylmuramoyl-L-alanyl-D-glutamate synthetase (EC 6.3.2.9), encoded by WP_044051988.1.
- Meso-2,6-Diaminoheptanedioate + ATP + UDP-N-acetylmuramoyl-L-alanyl-D-glutamate -> ADP + H+ + Phosphate + UDP-N-acetylmuramoyl-L-alanyl-D-gamma-glutamyl-meso-2,6-diaminopimelate in the cytosol. UDP-N-acetylmuramoyl-L-alanyl-D-glutamyl-meso-2,6-diaminopimelate synthetase (EC 6.3.2.13), encoded by KCI68_RS00975.
- H2O + Undecaprenyl diphosphate -> H+ + Phosphate + Undecaprenyl phosphate in the cytosol. Undecaprenyl-diphosphatase, encoded by WP_015055435.1.
- H2O + Undecaprenyl diphosphate -> H+ + Phosphate + Undecaprenyl phosphate in the extracellular space. Undecaprenyl-diphosphatase (periplasm), encoded by WP_015055435.1.